Pathway: Cutin, suberine and wax biosynthesis - Photobacterium ganghwense
KEGG pathway pgh00073
Organism: Photobacterium ganghwense (Prokaryotes > Bacteria > other Gammaproteobacteria > Photobacterium)
The steps and any description are KEGG's general ones. This genome's genes are matched to them by orthology.
Only part of this genome's gene assignments is listed here.
Class: Metabolism > Lipid metabolism

## Reactions
Long-chain acyl-CoA + Primary alcohol => Wax ester. Long-chain acyl-CoA + Long-chain alcohol <=> CoA + Wax ester (R13459, EC 2.3.1.75). Catalysed by wax synthase / diacylglycerol O-acyltransferase: FH974_09500.
Long-chain acyl-CoA => Long-chain alcohol. Long-chain acyl-CoA + 2 NADPH + 2 H+ <=> Long-chain alcohol + 2 NADP+ + CoA (R10104, EC 1.2.1.84). Catalysed by alcohol-forming fatty acyl-CoA reductase: FH974_07595.
